Lipid metabolism > fatty acid biosynthesis > citrate shuttle
Setaria italica, MapMan bin assignment (PLAZA 5.0)

Identifier: 5.1.1
Parent bin: Lipid metabolism > fatty acid biosynthesis
Child terms with annotated genes: Lipid metabolism > fatty acid biosynthesis > citrate shuttle > mitochondrial dicarboxylate transporter (2); Lipid metabolism > fatty acid biosynthesis > citrate shuttle > ATP-dependent citrate lyase heterodimer (3); Lipid metabolism > fatty acid biosynthesis > citrate shuttle > cytosolic NAD-dependent malate dehydrogenase (2); Lipid metabolism > fatty acid biosynthesis > citrate shuttle > cytosolic NADP-dependent malic enzyme (5); Lipid metabolism > fatty acid biosynthesis > citrate shuttle > MPC pyruvate carrier complex (5)

Lipid metabolism > fatty acid biosynthesis > citrate shuttle > mitochondrial dicarboxylate transporter (2):
Seita.3G074500, Seita.5G145600

Lipid metabolism > fatty acid biosynthesis > citrate shuttle > ATP-dependent citrate lyase heterodimer (3):
Seita.3G332700, Seita.5G027600, Seita.8G243500

Lipid metabolism > fatty acid biosynthesis > citrate shuttle > cytosolic NAD-dependent malate dehydrogenase (2):
- Seita.7G189800
- Seita.9G222200

Lipid metabolism > fatty acid biosynthesis > citrate shuttle > cytosolic NADP-dependent malic enzyme (5):
Seita.5G301800 Seita.5G314300 Seita.3G109300 Seita.5G134300 Seita.4G119800

Lipid metabolism > fatty acid biosynthesis > citrate shuttle > MPC pyruvate carrier complex (5):
Seita.6G143300 Seita.6G023200 Seita.2G190500 Seita.2G348200 Seita.6G143400
